Organism: Edaphobacter modestus. Proteins placed by automatic annotation (unreviewed entries).

Sub-pathway: 1-deoxy-D-xylulose 5-phosphate from D-glyceraldehyde 3-phosphate and pyruvate
Step 1 of 1: 1-deoxy-D-xylulose-5-phosphate synthase (EC 2.2.1.7). Genes: dxs (BDD14_4409, A0A4Q7YZZ3)
  D-glyceraldehyde 3-phosphate + pyruvate + H(+) = 1-deoxy-D-xylulose 5-phosphate + CO2 [RHEA:12605]

Pathway: 1-deoxy-D-xylulose 5-phosphate biosynthesis (metabolic intermediate biosynthesis) in Edaphobacter modestus.
